Organism: Salinicola corii. Proteins placed by automatic annotation (unreviewed entries).

Sub-pathway: glutathione from L-cysteine and L-glutamate
Step 1 of 2: glutamate--cysteine ligase (EC 6.3.2.2). Genes: gshA (F0A16_13375, A0A640WBB4)
  L-cysteine + L-glutamate + ATP = gamma-L-glutamyl-L-cysteine + ADP + phosphate + H(+) [RHEA:13285]
Step 2 of 2: glutathione synthase (EC 6.3.2.3). Genes: gshB (F0A16_14890, A0A640WDK7)
  gamma-L-glutamyl-L-cysteine + glycine + ATP = glutathione + ADP + phosphate + H(+) [RHEA:13557]

Pathway: glutathione biosynthesis (sulfur metabolism) in Salinicola corii.
